A KEGG organism pathway
Organism: Vagococcus coleopterorum (Prokaryotes > Bacteria > Bacilli > Vagococcus)
Genes are placed on KEGG's reference pathway by orthology. The organism may not use every step.
Only part of this genome's gene assignments is listed here.

Reaction sequence 1
1. Pyruvate + Thiamin diphosphate => 2-(alpha-Hydroxyethyl)thiamine diphosphate. Pyruvate + Thiamin diphosphate <=> 2-(alpha-Hydroxyethyl)thiamine diphosphate + CO2 (R00014, EC 1.2.4.1). Catalysed by pyruvate dehydrogenase E1 component subunit alpha: pdhA (G7081_07480); pyruvate dehydrogenase E1 component subunit beta: G7081_07475.
2. 2-(alpha-Hydroxyethyl)thiamine diphosphate + Enzyme N6-(lipoyl)lysine <=> [Dihydrolipoyllysine-residue acetyltransferase] S-acetyldihydrolipoyllysine + Thiamin diphosphate (R03270, EC 1.2.4.1). Catalysed by pyruvate dehydrogenase E1 component subunit alpha: pdhA; pyruvate dehydrogenase E1 component subunit beta: G7081_07475.
3. [Dihydrolipoyllysine-residue acetyltransferase] S-acetyldihydrolipoyllysine => Acetyl-CoA + Enzyme N6-(dihydrolipoyl)lysine. Acetyl-CoA + Enzyme N6-(dihydrolipoyl)lysine <=> CoA + [Dihydrolipoyllysine-residue acetyltransferase] S-acetyldihydrolipoyllysine (R02569, EC 2.3.1.12). Catalysed by pyruvate dehydrogenase E2 component (dihydrolipoyllysine-residue acetyltransferase): G7081_07470.
- Alternative to steps 1-3: Pyruvate => Acetyl-CoA. Pyruvate + CoA + NAD+ <=> Acetyl-CoA + CO2 + NADH + H+ (R00209, EC 1.2.1.104). Catalysed by pyruvate dehydrogenase E1 component subunit alpha: pdhA; pyruvate dehydrogenase E1 component subunit beta: G7081_07475; dihydrolipoyl dehydrogenase: lpdA (G7081_07465); pyruvate dehydrogenase E2 component (dihydrolipoyllysine-residue acetyltransferase): G7081_07470. Alternatively: 2 Reduced ferredoxin + Acetyl-CoA + CO2 + 2 H+ <=> 2 Oxidized ferredoxin + Pyruvate + CoA (R01196, EC 1.2.7.1). Catalysed by pyruvate-ferredoxin/flavodoxin oxidoreductase: nifJ (G7081_04545). Alternatively: Pyruvate + CoA + Oxidized flavodoxin <=> Acetyl-CoA + CO2 + Reduced flavodoxin (R10866, EC 1.2.8.1). Catalysed by pyruvate-ferredoxin/flavodoxin oxidoreductase: nifJ.
4. Enzyme N6-(dihydrolipoyl)lysine <=> Enzyme N6-(lipoyl)lysine. Enzyme N6-(dihydrolipoyl)lysine + NAD+ <=> Enzyme N6-(lipoyl)lysine + NADH + H+ (R07618, EC 1.8.1.4). Catalysed by dihydrolipoyl dehydrogenase: lpdA.

Further reactions
- Dihydrolipoylprotein => Enzyme N6-(dihydrolipoyl)lysine. Dihydrolipoylprotein + Lipoyl-carrier protein E2 <=> Glycine cleavage system H + Enzyme N6-(dihydrolipoyl)lysine (R12432, EC 2.3.1.204). Catalysed by lipoyl-[GcvH]:protein N-lipoyltransferase: G7081_04080.
- Dihydrolipoylprotein <=> Lipoylprotein. Dihydrolipoylprotein + NAD+ <=> Lipoylprotein + NADH + H+ (R03815, EC 1.8.1.4). Catalysed by dihydrolipoyl dehydrogenase: lpdA.
- (R)-Lipoate => Lipoyl-AMP. ATP + (R)-Lipoate <=> Diphosphate + Lipoyl-AMP (R07770, EC 6.3.1.20). Catalysed by lipoate---protein ligase: G7081_01100.
- Octanoic acid => [Lipoyl-carrier protein E2]-N6-octanoyl-L-lysine. ATP + Octanoic acid + Lipoyl-carrier protein E2 <=> [Lipoyl-carrier protein E2]-N6-octanoyl-L-lysine + AMP + Diphosphate (R12429, EC 6.3.1.20). Catalysed by lipoate---protein ligase: G7081_01100.
- (R)-Lipoate => Lipoylprotein. ATP + (R)-Lipoate + Glycine cleavage system H <=> Lipoylprotein + AMP + Diphosphate (R12433, EC 6.3.1.20). Catalysed by lipoate---protein ligase: G7081_01100.
- Dihydrolipoate => Dihydrolipoyl-AMP. ATP + Dihydrolipoate <=> Dihydrolipoyl-AMP + Diphosphate (R12434). Catalysed by lipoate---protein ligase: G7081_01100.
- (R)-Lipoate => Enzyme N6-(lipoyl)lysine. ATP + (R)-Lipoate + Lipoyl-carrier protein E2 <=> Enzyme N6-(lipoyl)lysine + AMP + Diphosphate (R12449, EC 6.3.1.20). Catalysed by lipoate---protein ligase: G7081_01100.

Other genes on the map
- G7081_04035: glycine cleavage system protein H [K02437]

Name of this pathway: Lipoic acid metabolism - Vagococcus coleopterorum
KEGG pathway vah00785
Class: Metabolism > Metabolism of cofactors and vitamins

Modules complete in this genome
- Pyruvate oxidation, pyruvate => acetyl-CoA (M00307)
